Terpenoid backbone biosynthesis in Penicillium chrysogenum
Subsystem of Penicillium chrysogenum genome-scale model (ModelSEED/ModelSEEDDatabase), a genome-scale metabolic model of Penicillium chrysogenum. It holds 11 reactions.

- (R)-mevalonate + CoA + 2 NADP(+) ⇌ (S)-3-hydroxy-3-methylglutaryl-CoA + 2 NADPH in the cytosol. (R)-mevalonate:NADP+ oxidoreductase (CoA acylating) (EC 1.1.1.34), no gene assigned.
- (S)-3-hydroxy-3-methylglutaryl-CoA + CoA ⇌ acetoacetyl-CoA + acetyl-CoA + H2O in the cytosol. acetyl-CoA:acetoacetyl-CoA C-acetyltransferase (thioester-hydrolysing, carboxymethyl-forming) (EC 2.3.3.10), no gene assigned.
- acetoacetyl-CoA + CoA ⇌ 2 acetyl-CoA in the cytosol. acetyl-CoA:acetyl-CoA C-acetyltransferase (EC 2.3.1.9), no gene assigned.
- (R)-mevalonate + ATP → (R)-5-phosphomevalonate + ADP in the cytosol. ATP:(R)-mevalonate 5-phosphotransferase (EC 2.7.1.36), no gene assigned.
- (R)-5-phosphomevalonate + ATP → (R)-5-diphosphomevalonate + ADP in the cytosol. ATP:(R)-5-phosphomevalonate phosphotransferase (EC 2.7.4.2), no gene assigned.
- (R)-5-diphosphomevalonate + ATP → ADP + CO2 + isopentenyl diphosphate + phosphate in the cytosol. ATP:(R)-5-diphosphomevalonate carboxy-lyase (adding ATP; isopentenyl-diphosphate-forming) (EC 4.1.1.33), no gene assigned.
- isopentenyl diphosphate ⇌ dimethylallyl diphosphate in the cytosol. isopentenyl-diphosphate delta3-delta2-isomerase (EC 5.3.3.2), no gene assigned.
- dimethylallyl diphosphate + isopentenyl diphosphate → diphosphate + geranyl diphosphate in the cytosol. dimethylallyl-diphosphate:isopentenyl-diphosphate dimethylallyltranstransferase (EC 2.5.1.1), no gene assigned.
- geranyl diphosphate + isopentenyl diphosphate → 2-trans,6-trans-farnesyl diphosphate + diphosphate in the cytosol. geranyl-diphosphate:isopentenyl-diphosphate geranyltrans-transferase (EC 2.5.1.10), no gene assigned.
- 2-trans,6-trans-farnesyl diphosphate + isopentenyl diphosphate → diphosphate + geranylgeranyl diphosphate in the cytosol. trans,trans-farnesyl-diphosphate:isopentenyl-diphosphate farnesyltranstransferase (EC 2.5.1.29), no gene assigned.
- geranylgeranyl diphosphate + isopentenyl diphosphate → all-trans-polyprenyl diphosphate + diphosphate in the cytosol. geranylgeranyl-diphosphate:isopentenyl-diphosphate transtransferase (EC 2.5.1.82), no gene assigned.